TRNA-queuosine biosynthesis in Peribacillus cavernae

Class: tRNA modification. Proteins placed by automatic annotation (unreviewed entries).

Member: preQ1 synthase (EC 1.7.1.13). Genes: queF (ELQ35_11900, A0A433HKD6)
  7-aminomethyl-7-carbaguanine + 2 NADP(+) = 7-cyano-7-carbaguanine + 2 NADPH + 3 H(+) [RHEA:13409]
Member: tRNA-guanosine(34) preQ1 transglycosylase (EC 2.4.2.29). Genes: tgt (ELQ35_14690, A0A3S0TTS5)
  7-aminomethyl-7-carbaguanine + guanosine(34) in tRNA = 7-aminomethyl-7-carbaguanosine(34) in tRNA + guanine [RHEA:24104]
Member: S-adenosylmethionine:tRNA ribosyltransferase-isomerase (EC 2.4.99.17). Genes: queA (ELQ35_14685, A0A3S0VWR3)
  7-aminomethyl-7-carbaguanosine(34) in tRNA + S-adenosyl-L-methionine = epoxyqueuosine(34) in tRNA + adenine + L-methionine + 2 H(+) [RHEA:32155]
Member: epoxyqueuosine reductase (EC 1.17.99.6). Genes: queG (ELQ35_18245, A0A433HED8)
  epoxyqueuosine(34) in tRNA + AH2 = queuosine(34) in tRNA + A + H2O [RHEA:32159]
